Cell cycle organisation > mitosis and meiosis > chromosome segregation
Chlamydomonas reinhardtii, MapMan bin assignment (PLAZA 5.0)

Identifier: 13.3.2
Parent bin: Cell cycle organisation > mitosis and meiosis
Child terms with annotated genes: Cell cycle organisation > mitosis and meiosis > chromosome segregation > centromere assembly and maintenance (2); Cell cycle organisation > mitosis and meiosis > chromosome segregation > kinetochore proteins (4); Cell cycle organisation > mitosis and meiosis > chromosome segregation > microtubule destabilizing motor protein (Kinesin-13) (1)

Cell cycle organisation > mitosis and meiosis > chromosome segregation > centromere assembly and maintenance (2):
CHLRE_14g610000v5, CHLRE_16g661450v5

Cell cycle organisation > mitosis and meiosis > chromosome segregation > kinetochore proteins (4):
CHLRE_01g008450v5, CHLRE_02g079250v5, CHLRE_02g098300v5, CHLRE_16g658600v5

Cell cycle organisation > mitosis and meiosis > chromosome segregation > microtubule destabilizing motor protein (Kinesin-13) (1):
CHLRE_09g386700v5
